A KEGG organism pathway
Organism: Arthrobacter gengyunqii (Prokaryotes > Bacteria > Actinomycetota > Arthrobacter)
Projected from a reference pathway through KEGG orthologs, so not all of it need apply to this organism.

## Reactions
D-Arginine => 5-Guanidino-2-oxopentanoate. D-Arginine + Acceptor + H2O <=> 5-Guanidino-2-oxopentanoate + Ammonia + Reduced acceptor (R11018, EC 1.4.99.6). Catalysed by D-arginine dehydrogenase: MUG94_05275.
D-Arginine => D-Ornithine. D-Arginine + H2O <=> D-Ornithine + Urea (R02458, EC 3.5.3.10). Catalysed by guanidinobutyrase / D-arginase: speB (MUG94_02665).
L-Alanine <=> D-Alanine (R00401, EC 5.1.1.1). Catalysed by alanine racemase: alr (MUG94_13560).
D-Alanine => D-Alanyl-D-alanine. ATP + 2 D-Alanine <=> ADP + Orthophosphate + D-Alanyl-D-alanine (R01150, EC 6.3.2.4). Catalysed by D-alanine-D-alanine ligase: MUG94_11420.
D-Glutamine => D-Glutamate. D-Glutamine + H2O <=> D-Glutamate + Ammonia (R01579, EC 3.5.1.2). Catalysed by glutaminase: glsA (MUG94_03970), glsA (MUG94_09315); phosphoribosylformylglycinamidine synthase subunit PurQ / glutaminase: purQ (MUG94_00965).
D-Glutamate => UDP-N-acetylmuramoyl-L-alanyl-D-glutamate. ATP + UDP-N-acetylmuramoyl-L-alanine + D-Glutamate <=> ADP + Orthophosphate + UDP-N-acetylmuramoyl-L-alanyl-D-glutamate (R02783, EC 6.3.2.9). Catalysed by UDP-N-acetylmuramoylalanine--D-glutamate ligase: murD (MUG94_06475).
L-Glutamate <=> D-Glutamate (R00260, EC 5.1.1.3). Catalysed by glutamate racemase: murI (MUG94_11975).
LL-2,6-Diaminoheptanedioate <=> meso-2,6-Diaminoheptanedioate (R02735, EC 5.1.1.7). Catalysed by diaminopimelate epimerase: dapF (MUG94_05890).
meso-2,6-Diaminoheptanedioate => L-Lysine. meso-2,6-Diaminoheptanedioate <=> L-Lysine + CO2 (R00451, EC 4.1.1.20). Catalysed by diaminopimelate decarboxylase: lysA (MUG94_12180).

Name of this pathway: D-Amino acid metabolism - Arthrobacter gengyunqii
KEGG pathway ageg00470
Class: Metabolism > Metabolism of other amino acids
